# Cell cycle organisation > mitosis and meiosis > meiotic recombination > meiotic initiation > regulatory protein (DYAD/SWI1)

Organism: Cucumis sativus L.
Source: MapMan bin assignment (PLAZA 5.0)

Genes assigned to this bin (2):
- CsaV3_4G030040
- CsaV3_5G001230

Identifier: 13.3.5.1.2
Parent bin: Cell cycle organisation > mitosis and meiosis > meiotic recombination > meiotic initiation
